Organism: Pteruthius melanotis. Proteins placed by automatic annotation (unreviewed entries).

Sub-pathway: L-cysteine from L-homocysteine and L-serine
Step 1 of 2: cystathionine beta-synthase (EC 4.2.1.22). Genes: Cbs_5 (PTEMEL_R04043, A0A852ND60)
  L-homocysteine + L-serine = L,L-cystathionine + H2O [RHEA:10112]

Not placed at a step:
Other members. Genes: Cth_1 (PTEMEL_R15820, A0A852NFD1)

Pathway: L-cysteine biosynthesis (amino-acid biosynthesis) in Pteruthius melanotis.
